Metabolic network rhea_CAEEL of Caenorhabditis elegans: one group of reactions.

- O-phospho-L-seryl-tRNA(Sec):L-selenocysteinyl-tRNA synthase: O-phospho-L-seryl-tRNA(Sec) + selenophosphate + H2O <=> L-Selenocysteinyl-tRNA(Sec) + 2 phosphate [generic compartment 1]. Genes: secs-1

Group: Transferases: transferring selenium-containing groups (EC 2.9)
